A KEGG organism pathway
Organism: Agrilus planipennis (emerald ash borer) (Eukaryotes > Animals > Insects > Coleoptera)
Genes are placed on KEGG's reference pathway by orthology. The organism may not use every step.

## Genes
* Ide (108741211): insulin-degrading enzyme [K01408; EC 3.4.24.56]

The pathway described above: Virion - Herpesvirus - Agrilus planipennis (emerald ash borer)
KEGG pathway apln03266
Class: Genetic Information Processing > Information processing in viruses
